[NiFe] hydrogenase maturation in Streptacidiphilus jiangxiensis

Class: Protein modification. Proteins placed by automatic annotation (unreviewed entries).

Member. Genes: SAMN05414137_106328 (A0A1H7ND86)
  C-terminal L-cysteinyl-[HypE protein] + carbamoyl phosphate + ATP + H2O = C-terminal S-carboxamide-L-cysteinyl-[HypE protein] + AMP + phosphate + diphosphate + H(+) [RHEA:55636]
